MapMan bin: Lipid metabolism > lipid trafficking > fatty acid transporter (ABCA)
Species: Oryza sativa ssp. indica
Database: MapMan bin assignment (PLAZA 5.0)
Identifier: 5.8.5
Parent bin: Lipid metabolism > lipid trafficking

Genes assigned to this bin (1):
- OsR498G0816026400.01
